Do022953.1 targets
Dichanthelium oligosanthes, PlantRegMap

Method: promoter motif matches that lie in conserved elements or pass the FunTFBS conservation filter

Targets with a functional binding site (FunTFBS) (34):
Do017830.1, Do021419.1, Do016640.1, Do015559.1, Do003733.1, Do018205.1, Do009817.1, Do025776.1, Do009876.1, Do004658.1, Do022823.1, Do000944.1, Do010175.1, Do027557.1, Do010500.1, Do015561.1, Do004867.1, Do004665.1, Do002350.1, Do013013.1, Do019545.1, Do021027.1, Do008801.1, Do023071.1, Do006103.1,
Do021881.1, Do009564.1, Do010798.1, Do019933.1, Do018262.1, Do022953.1, Do027534.1, Do028854.1, Do014078.1

Targets with a motif in a conserved element (91):
Do005703.1 Do008528.1 Do014165.1 Do017140.1 Do015473.1 Do011851.1 Do014452.1 Do013457.1 Do026704.1 Do001679.1 Do002257.1 Do014871.1 Do019458.1 Do025112.1 Do016498.1 Do007704.1 Do026785.1 Do012695.1 Do016776.1 Do003479.1 Do002705.1 Do004664.1 Do015167.1 Do012579.1 Do009143.1
Do024856.1 Do017390.1 Do022250.1 Do002235.1 Do003195.1 Do020943.1 Do012835.1 Do026063.1 Do000289.1 Do024203.1 Do019725.1 Do005568.1 Do021422.1 Do019025.1 Do009433.1 Do015284.1 Do023490.1 Do006109.1 Do012511.1 Do016680.1 Do018051.1 Do009549.1 Do001872.1 Do012513.1 Do000814.1
Do011577.1 Do002803.1 Do008195.1 Do002785.1 Do013377.1 Do026124.1 Do025425.1 Do006678.1 Do016102.1 Do007492.1 Do004688.1 Do015520.1 Do022001.1 Do018250.1 Do018847.1 Do004376.1 Do014856.1 Do015774.1 Do024792.1 Do014511.1 Do004700.1 Do007845.1 Do015008.1 Do018096.1 Do004122.1
Do003638.1 Do013573.1 Do021969.1 Do018983.1 Do017794.1 Do012037.1 Do000301.1 Do010016.1 Do001806.1 Do006715.1 Do014684.1 Do004372.1 Do025113.1 Do016559.1 Do015009.1 Do010278.1
